Phytoene biosynthesis in Agromyces bracchium

Class: Carotenoid biosynthesis. Proteins placed by automatic annotation (unreviewed entries).

Other members. Genes: GJ743_08145 (A0A6I3M6G8)
